Chorismate biosynthesis in Streptococcus halitosis

Class: Metabolic intermediate biosynthesis. Proteins placed by automatic annotation (unreviewed entries).

Sub-pathway: chorismate from D-erythrose 4-phosphate and phosphoenolpyruvate
Step 1 of 7: 3-deoxy-7-phosphoheptulonate synthase (EC 2.5.1.54). Genes: DB729_004075 (A0A3R8LT14), DB729_004080 (A0A3R8NWM9)
  D-erythrose 4-phosphate + phosphoenolpyruvate + H2O = 7-phospho-2-dehydro-3-deoxy-D-arabino-heptonate + phosphate [RHEA:14717]
Step 2 of 7: 3-dehydroquinate synthase (EC 4.2.3.4). Genes: aroB (DB729_007790, A0A3R8NV68)
  7-phospho-2-dehydro-3-deoxy-D-arabino-heptonate = 3-dehydroquinate + phosphate [RHEA:21968]
Step 3 of 7: 3-dehydroquinate dehydratase (EC 4.2.1.10). Genes: aroD (DB729_007800, A0A3R8MW73)
  3-dehydroquinate = 3-dehydroshikimate + H2O [RHEA:21096]
Step 4 of 7: shikimate dehydrogenase (NADP(+)) (EC 1.1.1.25). Genes: aroE (DB729_007795, A0A426FV45)
  shikimate + NADP(+) = 3-dehydroshikimate + NADPH + H(+) [RHEA:17737]
Step 5 of 7: shikimate kinase (EC 2.7.1.71). Genes: aroK (DB729_007765, A0A3R8NE48)
  shikimate + ATP = 3-phosphoshikimate + ADP + H(+) [RHEA:13121]
Step 6 of 7: 3-phosphoshikimate 1-carboxyvinyltransferase (EC 2.5.1.19). Genes: aroA (DB729_007770, A0A3R8T571)
  3-phosphoshikimate + phosphoenolpyruvate = 5-O-(1-carboxyvinyl)-3-phosphoshikimate + phosphate [RHEA:21256]
Step 7 of 7: chorismate synthase (EC 4.2.3.5). Genes: aroC (DB729_007785, A0A3R8LRE2)
  5-O-(1-carboxyvinyl)-3-phosphoshikimate = chorismate + phosphate [RHEA:21020]
